One subsystem of EMBL GEMs actinobacterium LLX17, a genome-scale metabolic model of actinobacterium LLX17: 3 reactions and 3 genes.
The model file names no subsystems; reactions are grouped by the subsystem or pathway that their identifiers have in BiGG, VMH, KEGG or MetaCyc, so a group may be only a fragment of its pathway.

- AMP + Inorganic triphosphate <-> ADP + Diphosphate in the cytosol. Adenylate kinase (Inorganic triphosphate) (EC 2.7.4.3), encoded by WP_023647003.1.
- ATP + Ammonium + UTP -> ADP + CTP + 2 H+ + Phosphate in the cytosol. CTP synthase  NH3 (EC 6.3.4.2), encoded by WP_023646006.1.
- H+ + H2O + 5-Methylcytosine <-> Ammonium + Thymine in the cytosol. 5-Methylcytosine aminohydrolase (EC 3.5.4.1), encoded by WP_023647499.1.

Genes: WP_023647003.1, WP_023646006.1, WP_023647499.1

Subsystem: Nucleotide Metabolism